Protein biosynthesis > aminoacyl-tRNA synthetase activities > proline-tRNA ligase
Vaccinium macrocarpon, MapMan bin assignment (PLAZA 5.0)

Identifier: 17.2.17
Parent bin: Protein biosynthesis > aminoacyl-tRNA synthetase activities

Genes assigned to this bin (2):
- vmacro09819
- vmacro18594
